# Protein biosynthesis > organelle machinery > mitochondrial ribosome biogenesis > large ribosomal subunit proteome > component uL2m

Organism: Cucumis sativus
Source: MapMan bin assignment (MapMan store resource 536)

Genes assigned to this bin (3):
- csav3_2g018130
- csav3_ung208190
- yp_004849339.1

Identifier: 17.6.1.2.2
Parent bin: Protein biosynthesis > organelle machinery > mitochondrial ribosome biogenesis > large ribosomal subunit proteome
